# Protein modification > phosphorylation > STE protein kinase superfamily > protein kinase (MAPKK)

Organism: Erigeron canadensis
Source: MapMan bin assignment (PLAZA 5.0)

Genes assigned to this bin (5):
- ECA233G5712
- ECA234G0695
- ECA234G1756
- ECA238G2809
- ECA238G4504

Identifier: 18.4.2.1
Parent bin: Protein modification > phosphorylation > STE protein kinase superfamily
